Pathway: Carotenoid biosynthesis - Mesoflavibacter sp. HG96
KEGG pathway mesq00906
Organism: Mesoflavibacter sp. HG96 (Prokaryotes > Bacteria > Bacteroidota > Mesoflavibacter)
Derived from the reference map by orthology, which does not show that the pathway is active here.
Only part of this genome's gene assignments is listed here.
Class: Metabolism > Metabolism of terpenoids and polyketides

[Lycopene biosynthesis, geranylgeranyl-PP => lycopene (module M00097, complete in this genome)]
(1) Geranylgeranyl diphosphate => Prephytoene diphosphate. 2 Geranylgeranyl diphosphate <=> Diphosphate + Prephytoene diphosphate (R02065, EC 2.5.1.32). Catalysed by 15-cis-phytoene synthase: C7H62_2007.
(2) Prephytoene diphosphate => 15-cis-Phytoene. Prephytoene diphosphate <=> Diphosphate + 15-cis-Phytoene (R04218, EC 2.5.1.32). Catalysed by 15-cis-phytoene synthase: C7H62_2007.
(3) 15-cis-Phytoene => 15,9'-dicis-Phytofluene. Reaction R09653.
(4) 15,9'-dicis-Phytofluene => 9,15,9'-tricis-zeta-Carotene. Reaction R09654.
(5) 9,15,9'-tricis-zeta-Carotene => 9,9'-dicis-zeta-Carotene. Reaction R09655.
(6) 9,9'-dicis-zeta-Carotene => 7,9,9'-tricis-Neurosporene. Reaction R09656.
(7) 7,9,9'-tricis-Neurosporene => 7,9,7',9'-tetracis-Lycopene. Reaction R09658.
(8) 7,9,7',9'-tetracis-Lycopene => Lycopene. Reaction R07512.
(9) From the product of step 2: 15-cis-Phytoene => all-trans-Phytofluene. 15-cis-Phytoene + Acceptor <=> all-trans-Phytofluene + Reduced acceptor (R09692, EC 1.3.99.28, 1.3.99.29, 1.3.99.31). Catalysed by phytoene desaturase: C7H62_2008.
(10) all-trans-Phytofluene => all-trans-zeta-Carotene. all-trans-Phytofluene + Acceptor <=> all-trans-zeta-Carotene + Reduced acceptor (R04787, EC 1.3.99.28, 1.3.99.29, 1.3.99.31). Catalysed by phytoene desaturase: C7H62_2008.
(11) all-trans-zeta-Carotene => all-trans-Neurosporene. all-trans-zeta-Carotene + Reduced acceptor + Oxygen <=> all-trans-Neurosporene + 2 H2O + Acceptor (R04798, EC 1.3.99.26, 1.3.99.28, 1.3.99.31). Catalysed by phytoene desaturase: C7H62_2008.
(12) all-trans-Neurosporene => Lycopene. all-trans-Neurosporene + Reduced acceptor + Oxygen <=> Lycopene + Acceptor + 2 H2O (R04800, EC 1.3.99.26, 1.3.99.31). Catalysed by phytoene desaturase: C7H62_2008.

[Zeaxanthin biosynthesis, lycopene => beta-carotene => zeaxanthin (module M01045, complete in this genome)]
(1) Lycopene <=> gamma-Carotene (R05341, EC 5.5.1.19). Catalysed by lycopene beta-cyclase: C7H62_2005.
(2) gamma-Carotene <=> beta-Carotene (R03824, EC 5.5.1.19). Catalysed by lycopene beta-cyclase: C7H62_2005.
(3) beta-Carotene => beta-Cryptoxanthin. beta-Carotene + 2 Reduced ferredoxin + H+ + Oxygen <=> beta-Cryptoxanthin + 2 Oxidized ferredoxin + H2O (R07558, EC 1.14.15.24). Catalysed by beta-carotene 3-hydroxylase: C7H62_2006.
(4) beta-Cryptoxanthin => Zeaxanthin. beta-Cryptoxanthin + 2 Reduced ferredoxin + H+ + Oxygen <=> Zeaxanthin + 2 Oxidized ferredoxin + H2O (R07559, EC 1.14.15.24). Catalysed by beta-carotene 3-hydroxylase: C7H62_2006.

[Lutein biosynthesis, plants, lycopene => lutein (module M01040, partly present)]
(1) Lycopene => delta-Carotene. Reaction R06963.
(2) delta-Carotene <=> alpha-Carotene (R06962, EC 5.5.1.19). Catalysed by lycopene beta-cyclase: C7H62_2005.
(3) alpha-Carotene => Zeinoxanthin. alpha-Carotene + 2 Reduced ferredoxin + H+ + Oxygen <=> Zeinoxanthin + 2 Oxidized ferredoxin + H2O (R07530, EC 1.14.15.24). Catalysed by beta-carotene 3-hydroxylase: C7H62_2006.
(4) Zeinoxanthin => Lutein. Reaction R07531.

[Further reactions]
- Canthaxanthin => Phoenicoxanthin. Canthaxanthin + 2 Reduced ferredoxin + H+ + Oxygen <=> Phoenicoxanthin + 2 Oxidized ferredoxin + H2O (R07568, EC 1.14.15.24). Catalysed by beta-carotene 3-hydroxylase: C7H62_2006.
- Phoenicoxanthin => Astaxanthin. Phoenicoxanthin + 2 Reduced ferredoxin + H+ + Oxygen <=> Astaxanthin + 2 Oxidized ferredoxin + H2O (R07572, EC 1.14.15.24). Catalysed by beta-carotene 3-hydroxylase: C7H62_2006.
- Prephytoene diphosphate => 15-cis-Phytoene. Prephytoene diphosphate <=> all-trans-Phytoene + Diphosphate (R07270, EC 2.5.1.32). Catalysed by 15-cis-phytoene synthase: C7H62_2007.
- all-trans-Neurosporene <=> beta-Zeacarotene (R04801, EC 5.5.1.19). Catalysed by lycopene beta-cyclase: C7H62_2005.
- beta-Zeacarotene <=> 7,8-Dihydro-beta-carotene (R07856, EC 5.5.1.19). Catalysed by lycopene beta-cyclase: C7H62_2005.
- alpha-Cryptoxanthin => Lutein. alpha-Cryptoxanthin + 2 Reduced ferredoxin + H+ + Oxygen <=> Lutein + 2 Oxidized ferredoxin + H2O (R07851, EC 1.14.15.24). Catalysed by beta-carotene 3-hydroxylase: C7H62_2006.
- Echinenone => 3'-Hydroxyechinenone. Echinenone + 2 Reduced ferredoxin + H+ + Oxygen <=> 3'-Hydroxyechinenone + 2 Oxidized ferredoxin + H2O (R07561, EC 1.14.15.24). Catalysed by beta-carotene 3-hydroxylase: C7H62_2006.
- 3'-Hydroxyechinenone => Adonixanthin. 3'-Hydroxyechinenone + 2 Reduced ferredoxin + H+ + Oxygen <=> Adonixanthin + 2 Oxidized ferredoxin + H2O (R07569, EC 1.14.15.24). Catalysed by beta-carotene 3-hydroxylase: C7H62_2006.
- Echinenone => 3-Hydroxyechinenone. Echinenone + 2 Reduced ferredoxin + H+ + Oxygen <=> 3-Hydroxyechinenone + 2 Oxidized ferredoxin + H2O (R07562, EC 1.14.15.24). Catalysed by beta-carotene 3-hydroxylase: C7H62_2006.
- 3-Hydroxyechinenone => Adonixanthin. 3-Hydroxyechinenone + 2 Reduced ferredoxin + H+ + Oxygen <=> Adonixanthin + 2 Oxidized ferredoxin + H2O (R07570, EC 1.14.15.24). Catalysed by beta-carotene 3-hydroxylase: C7H62_2006.

[Modules complete in this genome]
- Lycopene biosynthesis, geranylgeranyl-PP => lycopene (M00097)
- Zeaxanthin biosynthesis, lycopene => beta-carotene => zeaxanthin (M01045)
